MapMan bin: Lipid metabolism > lipid trafficking > peroxisomal fatty acid transporter (PXA1)
Species: Asparagus officinalis
Database: MapMan bin assignment (PLAZA 5.0)
Identifier: 5.8.4
Parent bin: Lipid metabolism > lipid trafficking

Genes assigned to this bin (1):
- evm.TU.AsparagusV1_04.500.V1.1
